Organism: Cellvibrio mixtus. Proteins placed by automatic annotation (unreviewed entries).

Sub-pathway: CDP-diacylglycerol from sn-glycerol 3-phosphate
Step 3 of 3: phosphatidate cytidylyltransferase (EC 2.7.7.41). Genes: CBP51_14600 (A0A266Q3I0)
  a 1,2-diacyl-sn-glycero-3-phosphate + CTP + H(+) = a CDP-1,2-diacyl-sn-glycerol + diphosphate [RHEA:16229]

Pathway: CDP-diacylglycerol biosynthesis (phospholipid metabolism) in Cellvibrio mixtus.
